AGORA2 Roseburia faecis M72: Pentose phosphate pathway
Organism: Roseburia faecis M72
14 reactions and 21 genes.

1. Phosphopentomutase (PPM), EC 5.4.2.-, 5.4.2.2, 5.4.2.7
   alpha-D-Ribose 1-phosphate <=> alpha-D-Ribose 5-phosphate  (cytosol)
   Genes: M72_RS10880

2. Phosphoribosylpyrophosphate Synthetase (PRPPS), EC 2.7.6.1
   ATP + alpha-D-Ribose 5-phosphate <=> AMP + H+ + 5-Phospho-alpha-D-ribose 1-diphosphate  (cytosol)
   Genes: M72_RS15340

3. Ribose-5-Phosphate Isomerase (RPI), EC 5.3.1.6
   alpha-D-Ribose 5-phosphate <=> D-ribulose 5-phosphate(2-)  (cytosol)
   Genes: M72_RS01185

4. Ribulose 5-Phosphate 3-Epimerase (RPE), EC 5.1.3.1
   D-ribulose 5-phosphate(2-) <=> D-xylulose 5-phosphate(2-)  (cytosol)
   Genes: M72_RS01835 or M72_RS13865

5. Transketolase (TKT1), EC 2.2.1.1
   alpha-D-Ribose 5-phosphate + D-xylulose 5-phosphate(2-) <=> Glyceraldehyde 3-phosphate + Sedoheptulose 7-phosphate  (cytosol)
   Genes: (M72_RS06225 or M72_RS00255 or M72_RS06255 or M72_RS06430) or (M72_RS06425 or M72_RS06250 or M72_RS00250 or M72_RS06220)

6. Transaldolase (TALA), EC 2.2.1.2
   Glyceraldehyde 3-phosphate + Sedoheptulose 7-phosphate <=> D-Erythrose 4-phosphate + D-Fructose 6-phosphate  (cytosol)
   Genes: M72_RS00245

7. Sedoheptulose 1,7-bisphosphate D-glyceraldehyde-3-phosphate-lyase (FBA3), EC 4.1.2.13
   Sedoheptulose 1,7-bisphosphate <=> Dihydroxyacetone phosphate + D-Erythrose 4-phosphate  (cytosol)
   Genes: M72_RS02035

8. Transketolase (TKT2), EC 2.2.1.1
   D-Erythrose 4-phosphate + D-xylulose 5-phosphate(2-) <=> D-Fructose 6-phosphate + Glyceraldehyde 3-phosphate  (cytosol)
   Genes: (M72_RS06255 or M72_RS06430 or M72_RS00255 or M72_RS06225) or (M72_RS06425 or M72_RS00250 or M72_RS06250 or M72_RS06220)

9. ATPSedoheptulose 7-phosphate 1-phosphotransferase (PFK_3), EC 2.7.1.11
   ATP + Sedoheptulose 7-phosphate => ADP + H+ + Sedoheptulose 1,7-bisphosphate  (cytosol)
   Genes: M72_RS06405 or M72_RS10710 or M72_RS14320

10. D-Xylulose 5-phosphate D-glyceraldehyde-3-phosphate-lyase (XU5PG3PL), EC 4.1.2.22
   phosphate + D-xylulose 5-phosphate(2-) => Acetyl phosphate + Glyceraldehyde 3-phosphate + H2O  (cytosol)
   Genes: M72_RS14500

11. D-Ribulokinase (RBK_D), EC 2.7.1.47
   ATP + D-ribulose => ADP + H+ + D-ribulose 5-phosphate(2-)  (cytosol)
   Genes: M72_RS00585

12. L-ribulokinase (L-ribulose) (RBK_L1), EC 2.7.1.16
   ATP + L-Ribulose => ADP + H+ + L-Ribulose 5-phosphate  (cytosol)
   Genes: M72_RS00585

13. Xylulokinase (XYLK), EC 2.7.1.17
   ATP + D-xylulose => ADP + H+ + D-xylulose 5-phosphate(2-)  (cytosol)
   Genes: M72_RS04520

14. 2-Deoxy-D-Ribose 1-Phosphate 1, 5-Phosphomutase Ec:5.4.2.7 (r0570)
   2-Deoxy-D-ribose 1-phosphate <=> 2-deoxy-D-ribose 5-phosphate(2-)  (cytosol)
   Genes: M72_RS10880